A KEGG organism pathway
Organism: Thermovirga lienii (Prokaryotes > Bacteria > Synergistota > Thermovirga)
Genes are placed on KEGG's reference pathway by orthology. The organism may not use every step.

[Reactions]
* UDP-N-acetyl-alpha-D-glucosamine => UDP-N-acetyl-3-(1-carboxyvinyl)-D-glucosamine. Phosphoenolpyruvate + UDP-N-acetyl-alpha-D-glucosamine <=> UDP-N-acetyl-3-(1-carboxyvinyl)-D-glucosamine + Orthophosphate (R00660, EC 2.5.1.7). Catalysed by UDP-N-acetylglucosamine 1-carboxyvinyltransferase: Tlie_1055.
* UDP-N-acetyl-3-(1-carboxyvinyl)-D-glucosamine => UDP-N-acetylmuramate. UDP-N-acetylmuramate + NAD+ <=> UDP-N-acetyl-3-(1-carboxyvinyl)-D-glucosamine + NADH + H+ (R03191, EC 1.3.1.98). Catalysed by UDP-N-acetylmuramate dehydrogenase: Tlie_0980.
* UDP-N-acetylmuramate => UDP-N-acetylmuramoyl-L-alanine. ATP + UDP-N-acetylmuramate + L-Alanine <=> ADP + Orthophosphate + UDP-N-acetylmuramoyl-L-alanine (R03193, EC 6.3.2.8). Catalysed by UDP-N-acetylmuramate--alanine ligase: Tlie_0979.
* UDP-N-acetylmuramoyl-L-alanine => UDP-N-acetylmuramoyl-L-alanyl-D-glutamate. ATP + UDP-N-acetylmuramoyl-L-alanine + D-Glutamate <=> ADP + Orthophosphate + UDP-N-acetylmuramoyl-L-alanyl-D-glutamate (R02783, EC 6.3.2.9). Catalysed by UDP-N-acetylmuramoylalanine--D-glutamate ligase: Tlie_0976.
* UDP-N-acetylmuramoyl-L-alanyl-gamma-D-glutamyl-L-lysine + D-Alanyl-D-alanine => UDPMurNAc(oyl-L-Ala-D-gamma-Glu-L-Lys-D-Ala-D-Ala). ATP + UDP-N-acetylmuramoyl-L-alanyl-gamma-D-glutamyl-L-lysine + D-Alanyl-D-alanine <=> ADP + Orthophosphate + UDPMurNAc(oyl-L-Ala-D-gamma-Glu-L-Lys-D-Ala-D-Ala) (R04573, EC 6.3.2.10). Catalysed by UDP-N-acetylmuramoyl-tripeptide--D-alanyl-D-alanine ligase: Tlie_0974.
* UDPMurNAc(oyl-L-Ala-D-gamma-Glu-L-Lys-D-Ala-D-Ala) + di-trans,poly-cis-Undecaprenyl phosphate => MurAc(oyl-L-Ala-D-gamma-Glu-L-Lys-D-Ala-D-Ala)-diphospho-undecaprenol. UDPMurNAc(oyl-L-Ala-D-gamma-Glu-L-Lys-D-Ala-D-Ala) + di-trans,poly-cis-Undecaprenyl phosphate <=> UMP + MurAc(oyl-L-Ala-D-gamma-Glu-L-Lys-D-Ala-D-Ala)-diphospho-undecaprenol (R05629, EC 2.7.8.13). Catalysed by phospho-N-acetylmuramoyl-pentapeptide-transferase: Tlie_0975.
* MurAc(oyl-L-Ala-D-gamma-Glu-L-Lys-D-Ala-D-Ala)-diphospho-undecaprenol => Undecaprenyl-diphospho-N-acetylmuramoyl-(N-acetylglucosamine)-L-alanyl-gamma-D-glutamyl-L-lysyl-D-alanyl-D-alanine. MurAc(oyl-L-Ala-D-gamma-Glu-L-Lys-D-Ala-D-Ala)-diphospho-undecaprenol + UDP-N-acetyl-alpha-D-glucosamine <=> Undecaprenyl-diphospho-N-acetylmuramoyl-(N-acetylglucosamine)-L-alanyl-gamma-D-glutamyl-L-lysyl-D-alanyl-D-alanine + UDP (R05662, EC 2.4.1.227). Catalysed by UDP-N-acetylglucosamine--N-acetylmuramyl-(pentapeptide) pyrophosphoryl-undecaprenol N-acetylglucosamine transferase: Tlie_0978.
* UDP-N-acetylmuramoyl-L-alanyl-D-glutamate => UDP-N-acetylmuramoyl-L-alanyl-gamma-D-glutamyl-meso-2,6-diaminopimelate. ATP + UDP-N-acetylmuramoyl-L-alanyl-D-glutamate + meso-2,6-Diaminoheptanedioate <=> ADP + Orthophosphate + UDP-N-acetylmuramoyl-L-alanyl-gamma-D-glutamyl-meso-2,6-diaminopimelate (R02788, EC 6.3.2.13). Catalysed by UDP-N-acetylmuramoyl-L-alanyl-D-glutamate--2,6-diaminopimelate ligase: Tlie_0973.
* UDP-N-acetylmuramoyl-L-alanyl-gamma-D-glutamyl-meso-2,6-diaminopimelate + D-Alanyl-D-alanine => UDP-N-acetylmuramoyl-L-alanyl-D-glutamyl-6-carboxy-L-lysyl-D-alanyl-D-alanine. ATP + UDP-N-acetylmuramoyl-L-alanyl-gamma-D-glutamyl-meso-2,6-diaminopimelate + D-Alanyl-D-alanine <=> ADP + Orthophosphate + UDP-N-acetylmuramoyl-L-alanyl-D-glutamyl-6-carboxy-L-lysyl-D-alanyl-D-alanine (R04617, EC 6.3.2.10). Catalysed by UDP-N-acetylmuramoyl-tripeptide--D-alanyl-D-alanine ligase: Tlie_0974.
* UDP-N-acetylmuramoyl-L-alanyl-D-glutamyl-6-carboxy-L-lysyl-D-alanyl-D-alanine + di-trans,poly-cis-Undecaprenyl phosphate => Undecaprenyl-diphospho-N-acetylmuramoyl-L-alanyl-D-glutamyl-meso-2,6-diaminopimeloyl-D-alanyl-D-alanine. UDP-N-acetylmuramoyl-L-alanyl-D-glutamyl-6-carboxy-L-lysyl-D-alanyl-D-alanine + di-trans,poly-cis-Undecaprenyl phosphate <=> UMP + Undecaprenyl-diphospho-N-acetylmuramoyl-L-alanyl-D-glutamyl-meso-2,6-diaminopimeloyl-D-alanyl-D-alanine (R05630, EC 2.7.8.13). Catalysed by phospho-N-acetylmuramoyl-pentapeptide-transferase: Tlie_0975.
* Undecaprenyl-diphospho-N-acetylmuramoyl-L-alanyl-D-glutamyl-meso-2,6-diaminopimeloyl-D-alanyl-D-alanine => Undecaprenyl-diphospho-N-acetylmuramoyl-(N-acetylglucosamine)-L-alanyl-D-glutamyl-meso-2,6-diaminopimeloyl-D-alanyl-D-alanine. Undecaprenyl-diphospho-N-acetylmuramoyl-L-alanyl-D-glutamyl-meso-2,6-diaminopimeloyl-D-alanyl-D-alanine + UDP-N-acetyl-alpha-D-glucosamine <=> Undecaprenyl-diphospho-N-acetylmuramoyl-(N-acetylglucosamine)-L-alanyl-D-glutamyl-meso-2,6-diaminopimeloyl-D-alanyl-D-alanine + UDP (R05032, EC 2.4.1.227). Catalysed by UDP-N-acetylglucosamine--N-acetylmuramyl-(pentapeptide) pyrophosphoryl-undecaprenol N-acetylglucosamine transferase: Tlie_0978.
* UDP-N-acetyl-3-(1-carboxyvinyl)-D-glucosamine => UDP-N-acetylmuramate. UDP-N-acetylmuramate + NADP+ <=> UDP-N-acetyl-3-(1-carboxyvinyl)-D-glucosamine + NADPH + H+ (R03192, EC 1.3.1.98). Catalysed by UDP-N-acetylmuramate dehydrogenase: Tlie_0980.
* D-Alanine <=> D-Alanyl-D-alanine. ATP + 2 D-Alanine <=> ADP + Orthophosphate + D-Alanyl-D-alanine (R01150, EC 6.3.2.4). Catalysed by D-alanine-D-alanine ligase: Tlie_0587, Tlie_1220, Tlie_1222.
* trans,trans-Farnesyl diphosphate => di-trans,poly-cis-Undecaprenyl diphosphate. trans,trans-Farnesyl diphosphate + 8 Isopentenyl diphosphate <=> di-trans,poly-cis-Undecaprenyl diphosphate + 8 Diphosphate (R06447, EC 2.5.1.31). Catalysed by undecaprenyl diphosphate synthase: Tlie_1051.
* di-trans,poly-cis-Undecaprenyl diphosphate => di-trans,poly-cis-Undecaprenyl phosphate. di-trans,poly-cis-Undecaprenyl diphosphate + H2O <=> di-trans,poly-cis-Undecaprenyl phosphate + Orthophosphate (R05627, EC 3.6.1.27). Catalysed by undecaprenyl-diphosphatase: Tlie_1378.

[Other genes on the map]
* Tlie_0787: penicillin-binding protein, 1A family [K05366; EC 2.4.99.28, 3.4.16.4]
* Tlie_0623: penicillin-binding protein 2 [K05515; EC 3.4.16.4]
* Tlie_0972: Peptidoglycan glycosyltransferase [K08384]

The pathway described above: Peptidoglycan biosynthesis - Thermovirga lienii
KEGG pathway tli00550
Class: Metabolism > Glycan biosynthesis and metabolism
